Nutrient uptake > nitrogen assimilation > nitrate uptake system > nitrate-CPK-NLP signalling network > nitrate response regulator kinase (CPK10/30)
Fragaria vesca, MapMan bin assignment (PLAZA 5.0)

Identifier: 25.1.2.4.1
Parent bin: Nutrient uptake > nitrogen assimilation > nitrate uptake system > nitrate-CPK-NLP signalling network

Genes assigned to this bin (1):
- FvH4_5g15720
